L-proline biosynthesis in Sinorhizobium terangae

Class: Amino-acid biosynthesis. Proteins placed by automatic annotation (unreviewed entries).

Sub-pathway: L-glutamate 5-semialdehyde from L-glutamate
Step 1 of 2: glutamate 5-kinase (EC 2.7.2.11). Genes: proB (GHK62_02305, A0A6N7LA55)
  L-glutamate + ATP = L-glutamyl 5-phosphate + ADP [RHEA:14877]
Step 2 of 2: glutamate-5-semialdehyde dehydrogenase (EC 1.2.1.41). Genes: proA (GHK62_02310, A0A6N7L9J6)
  L-glutamate 5-semialdehyde + phosphate + NADP(+) = L-glutamyl 5-phosphate + NADPH + H(+) [RHEA:19541]

Sub-pathway: L-glutamate 5-semialdehyde from L-ornithine
Step 1 of 1: ornithine aminotransferase (EC 2.6.1.13). Genes: rocD (GHK62_01835, A0A6N7L6T4)
  a 2-oxocarboxylate + L-ornithine = L-glutamate 5-semialdehyde + an L-alpha-amino acid [RHEA:13877]

Sub-pathway: L-proline from L-glutamate 5-semialdehyde
Step 1 of 1: pyrroline-5-carboxylate reductase (EC 1.5.1.2). Genes: proC (GHK62_22400, A0A6N7LI18)
  L-proline + NAD(+) = (S)-1-pyrroline-5-carboxylate + NADH + 2 H(+) [RHEA:14105]
  L-proline + NADP(+) = (S)-1-pyrroline-5-carboxylate + NADPH + 2 H(+) [RHEA:14109]
Step 1 of 1: pyrroline-5-carboxylate reductase (EC 1.5.1.2). Genes: proC (GHK62_21280, A0A6N7LHD2)
  L-proline + NADP(+) = (S)-1-pyrroline-5-carboxylate + NADPH + 2 H(+) [RHEA:14109]
  L-proline + NAD(+) = (S)-1-pyrroline-5-carboxylate + NADH + 2 H(+) [RHEA:14105]
